Glycine, serine, alanine, and threonine metabolism in Streptomyces griseofuscus NRRL B 5429
Subsystem of EMBL GEMs Streptomyces griseofuscus NRRL B 5429, a genome-scale metabolic model of Streptomyces griseofuscus NRRL B 5429. It holds 4 reactions and 6 genes.
The model file names no subsystems; reactions are grouped by the subsystem or pathway that their identifiers have in BiGG, VMH, KEGG or MetaCyc, so a group may be only a fragment of its pathway.

1. Glycine C acetyltransferase  irreversible (GLYATi), EC 2.3.1.37
   L-2-Amino-3-oxobutanoate + CoA => Acetyl-CoA + Glycine  (cytosol)
   Genes: HEP81_RS05635 [WP_037657407_1]

2. HSDx, EC 1.1.1.3
   L-Homoserine + NAD+ <=> L-Aspartate 4-semialdehyde + H+ + NADH  (cytosol)
   Genes: HEP81_RS13350 [WP_037656520_1]

3. L-allo-Threonine Aldolase (THRA2i), EC 4.1.2.5
   L-Allo-threonine => Acetaldehyde + Glycine  (cytosol)
   Genes: HEP81_RS15495 [WP_037656017_1] or HEP81_RS33835 [WP_037659353_1] or HEP81_RS17520 [WP_037660340_1]

4. Threonine aldolase (THRAi), EC 4.1.2.5
   L-Threonine => Acetaldehyde + Glycine  (cytosol)
   Genes: HEP81_RS15495 [WP_037656017_1] or HEP81_RS13300 [WP_037656506_1] or HEP81_RS33835 [WP_037659353_1] or HEP81_RS17520 [WP_037660340_1]